egg_c (haecon-GEM), a genome-scale metabolic model of Haemonchus contortus: subsystems with one or two reactions

1. D-glyceraldehyde-3-phosphate:NAD+ oxidoreductase (phosphorylating), EC 1.2.1.12
   D-glyceraldehyde 3-phosphate + NAD+ + Pi → 1,3-bisphospho-D-glycerate + H+ + NADH  (cytosol)
   Genes: V3C99_010571
2. ATP:3-phospho-D-glycerate 1-phosphotransferase, EC 2.7.2.3
   1,3-bisphospho-D-glycerate + ADP → 3-phospho-D-glycerate + ATP  (cytosol)
   Genes: V3C99_018840 or V3C99_018966 or V3C99_018967
Subsystem: Glycolysis / Gluconeogenesis

1. 5,10-Methylenetetrahydrofolate:glycine hydroxymethyltransferase, EC 2.1.2.1
   serine + THF → 5,10-methylene-THF + glycine + H2O  (cytosol)
   Genes: V3C99_001245
Subsystem: Glycine, serine and threonine metabolism

1. (S)-Methylmalonyl-CoA hydrolase, EC 3.1.2.17, 1.2.1.18
   CoA + H+ + methylmalonate → (R)-methylmalonyl-CoA + H2O  (mitochondria)
   Genes: V3C99_011242
2. (R)-Methylmalonyl-CoA CoA-carbonylmutase, EC 5.4.99.2
   (R)-methylmalonyl-CoA → succinyl-CoA  (mitochondria)
   Genes: V3C99_002457
Subsystem: Valine, leucine, and isoleucine metabolism

1. L-Phenylalanine:2-oxoglutarate aminotransferase, EC 2.6.1.1, 2.6.1.5, 2.6.1.57
   glutamate + phenylpyruvate → AKG + phenylalanine  (cytosol)
   Genes: V3C99_004410 or V3C99_009466 or V3C99_016521
Subsystem: Phenylalanine, tyrosine and tryptophan biosynthesis

1. L-serine hydro-lyase (adding hydrogen sulfide, L-cysteine-forming), EC 4.2.1.22
   H+ + H2S + serine → cysteine + H2O  (cytosol)
   Genes: V3C99_015269
2. S-adenosyl-L-methionine:DNA (cytosine-5-)-methyltransferase, EC 2.1.1.37
   DNA + SAM → DNA-5-methylcytosine + H+ + SAH  (nucleus)
   Note: reaction added by gap filling
Subsystem: Cysteine and methionine metabolism

1. MAR05171
   975 ATP + 28 glycyl-tRNA(gly) + 976 H2O + 38 L-alanyl-tRNA(ala) + 23 L-arginyl-tRNA(arg) + 5 L-asparaginyl-tRNA(asn) + 14 L-aspartyl-tRNA(asp) + 6 L-cysteinyl-tRNA(cys) + 7 L-glutaminyl-tRNA(gln) + 15 L-glutamyl-tRNA(glu) + 10 L-histidyl-tRNA(his) + 6 L-isoleucyl-tRNA(ile) + 37 L-leucyl-tRNA(leu) + 14 L-lysyl-tRNA(lys) + 14 L-methionyl-tRNA(met) + 10 L-phenylalanyl-tRNA(phe) + 26 L-prolyl-tRNA(pro) + 25 L-seryl-tRNA(ser) + 10 L-threonyl-tRNA(thr) + 3 L-tryptophanyl-tRNA(trp) + 14 L-tyrosyl-tRNA(tyr) + 20 L-valyl-tRNA(val) → 975 ADP + apocytochrome-C + 1308 H+ + 975 Pi + 38 tRNA(ala) + 23 tRNA(arg) + 5 tRNA(asn) + 14 tRNA(asp) + 6 tRNA(cys) + 7 tRNA(gln) + 15 tRNA(glu) + 28 tRNA(gly) + 10 tRNA(his) + 6 tRNA(ile) + 37 tRNA(leu) + 14 tRNA(lys) + 14 tRNA(met) + 10 tRNA(phe) + 26 tRNA(pro) + 25 tRNA(ser) + 10 tRNA(thr) + 3 tRNA(trp) + 14 tRNA(tyr) + 20 tRNA(val)  (cytosol)
Subsystem: Protein assembly

1. octadecanoyl-CoA:NADP+ trans-2-oxidoreductase, EC 1.3.1.93
   (2E)-octadecenoyl-CoA + H+ + NADPH → NADP+ + stearoyl-CoA  (cytosol)
   Genes: V3C99_012046
Subsystem: Fatty acid elongation (even-chain)

1. MAR02365, EC 1.14.19.-
   (8Z,11Z)-eicosadienoyl-CoA + H+ + NADPH + O2 → (5Z,8Z,11Z)-eicosatrienoyl-CoA + 2 H2O + NADP+  (cytosol)
   Genes: V3C99_008394 or V3C99_010365
Subsystem: Fatty acid desaturation (even-chain)

1. octanoyl-[acp]:protein N6-octanoyltransferase, EC 2.3.1.181
   apoA1 + octanoyl-[ACP] → [ACP] + [protein]-N6-(octanoyl)lysine  (cytosol)
   Genes: V3C99_009339
2. [protein]-N6-(octanoyl)-L-lysine:an [Fe-S] cluster scaffold protein carrying a [4Fe-4S]2+ cluster sulfurtransferase, EC 2.8.1.8
   [protein]-N6-(octanoyl)lysine + 5 H+ + 7 NADPH + 2 PAPS + 2 SAM → [protein]-N6-(lipoyl)lysine + 2 5-deoxyadenosine + 6 H2O + 2 methionine + 7 NADP+ + 2 PAP  (cytosol)
   Genes: V3C99_007460
Subsystem: Lipoic acid metabolism

1. MAR02495
   (7Z,10Z,13Z,16Z,19Z)-docosapentaenoyl-CoA + H+ + NADPH + O2 → (4Z,7Z,10Z,13Z,16Z,19Z)-docosahexaenoyl-CoA + 2 H2O + NADP+  (cytosol)
Subsystem: Omega-3 fatty acid metabolism

1. MAR03029
   L-carnitine [cytosol] + O-acetylcarnitine [peroxisome] ⇌ L-carnitine [peroxisome] + O-acetylcarnitine [cytosol]
   Genes: V3C99_012483
2. Acetyl-CoA:carnitine O-acetyltransferase, EC 2.3.1.7
   CoA + O-acetylcarnitine ⇌ acetyl-CoA + L-carnitine  (peroxisome)
   Genes: V3C99_012483
Subsystem: Carnitine shuttle (peroxisomal)

1. 3'-Phosphoadenylylsulfate:taurolithocholate sulfotransferase, EC 2.8.2.14
   H+ + PAP + sulfotaurolithocholate → PAPS + taurolithocholate  (cytosol)
   Genes: V3C99_016452
Subsystem: Bile acid biosynthesis

1. MAR06396
   dehydroascorbic acid + H+ + NADPH → ascorbate + NADP+  (cytosol)
   Genes: V3C99_002135 or V3C99_005586 or V3C99_005591
2. MAR08619
   ascorbate + 2 H+ + 2 O2- → dehydroascorbic acid + 2 H2O2  (cytosol)
Subsystem: Ascorbate and aldarate metabolism

1. hydrogen-peroxide:hydrogen-peroxide oxidoreductase, EC 1.11.1.6
   2 FADH2 ⇌ FAD + 2 H2O  (peroxisome)
   Genes: V3C99_013368 or V3C99_013370 or V3C99_013371
Subsystem: Glyoxylate and dicarboxylate metabolism

1. MAR03597
   cholesterol-ester pool [lysosome] → cholesterol-ester pool [endoplasmic reticulum]
Subsystem: Intracellular transport

1. MAR00031
   0.19 1,2-diacylglycerol-LD-TAG pool + 0.0014 1-acyl-PE pool + 0.0024 1-radyl-2-acyl-sn-glycero-3-phosphocholine + 0.0006 2-lysolecithin pool + 0.005 cholesterol + 0.34 cholesterol-ester pool + 0.0008 O-1-alk-1-enyl-2-acyl-sn-glycero-3-phosphoethanolamine + 0.0092 PC-LD pool + 0.0034 PE-LD pool + 0.0016 PI pool + 0.0002 PS-LD pool + 0.0004 SM pool + 0.44 TAG-LD pool + 0.005 fatty acid pool → lipid droplet  (cytosol)
   Genes: V3C99_005029 or V3C99_015305
2. acyl-CoA pool formation and breakdown
   acyl-CoA pool ⇌ 0.0004 (10Z)-heptadecenoyl-CoA + 0.0004 (11Z)-docosenoyl-CoA + 0.0004 (11Z)-eicosenoyl-CoA + 0.0004 (11Z,14Z)-eicosadienoyl-CoA + 0.0004 (11Z,14Z,17Z)-eicosatrienoyl-CoA + 0.0004 (13Z)-docosenoyl-CoA + 0.0004 (13Z)-eicosenoyl-CoA + 0.0004 (13Z)-octadecenoyl-CoA + 0.0004 (13Z,16Z)-docosadienoyl-CoA + 0.0004 (15Z)-tetracosenoyl-CoA + 0.0038 (4Z,7Z,10Z,13Z,16Z)-docosapentaenoyl-CoA + 0.0278 (4Z,7Z,10Z,13Z,16Z,19Z)-docosahexaenoyl-CoA + 0.0004 (5Z,8Z,11Z)-eicosatrienoyl-CoA + 0.0116 (5Z,8Z,11Z,14Z,17Z)-eicosapentaenoyl-CoA + 0.0004 (6Z,9Z)-octadecadienoyl-CoA + 0.0025 (6Z,9Z,12Z,15Z)-octadecatetraenoyl-CoA + 0.0004 (6Z,9Z,12Z,15Z,18Z)-tetracosapentaenoyl-CoA + 0.0004 (6Z,9Z,12Z,15Z,18Z,21Z)-tetracosahexaenoyl-CoA + 0.0004 (7Z)-octadecenoyl-CoA + 0.0004 (7Z)-tetradecenoyl-CoA + 0.0014 (7Z,10Z,13Z,16Z)-docosatetraenoyl-CoA + 0.0059 (7Z,10Z,13Z,16Z,19Z)-docosapentaenoyl-CoA + 0.0004 (8Z,11Z)-eicosadienoyl-CoA + 0.0115 (8Z,11Z,14Z,17Z)-eicosatetraenoyl-CoA + 0.0004 (9E)-octadecenoyl-CoA + 0.0004 (9E)-tetradecenoyl-CoA + 0.0004 (9Z,12Z,15Z,18Z)-tetracosatetraenoyl-CoA + 0.0004 (9Z,12Z,15Z,18Z,21Z)-tetracosapentaenoyl-CoA + 0.0004 10,13,16,19-docosatetraenoyl-CoA + 0.0004 10,13,16-docosatrienoyl-CoA + 0.0004 12,15,18,21-tetracosatetraenoyl-CoA + 0.0004 13,16,19-docosatrienoyl-CoA + 0.0004 5-tetradecenoyl-CoA + 0.0004 7-hexadecenoyl-CoA + 0.0004 9-eicosenoyl-CoA + 0.0004 9-heptadecenoyl-CoA + 0.1083 arachidonyl-CoA + 0.025 cis-vaccenoyl-CoA + 0.0215 dihomo-gamma-linolenoyl-CoA + 0.0004 docosanoyl-CoA + 0.0004 eicosanoyl-CoA + 0.0029 gamma-linolenoyl-CoA + 0.0004 heneicosanoyl-CoA + 0.0004 heptadecanoyl-CoA + 0.0004 hexacosanoyl-CoA + 0.0004 hexacosenoyl-CoA + 0.0004 lauroyl-CoA + 0.0084 linolenoyl-CoA + 0.1915 linoleoyl-CoA + 0.0133 myristoyl-CoA + 0.0004 nonadecanoyl-CoA + 0.1545 oleoyl-CoA + 0.0219 palmitoleoyl-CoA + 0.222 palmitoyl-CoA + 0.0004 pentadecanoyl-CoA + 0.1498 stearoyl-CoA + 0.0004 tetracosanoyl-CoA + 0.0004 tricosanoyl-CoA + 0.0004 tridecanoyl-CoA  (cytosol)
Subsystem: Pool reactions

1. Phenylalanine Transaminase, Mitochondrial, EC 2.6.1.58
   AKG + phenylalanine → glutamate + phenylpyruvate  (mitochondria)
   Genes: V3C99_004410 or V3C99_009466
Subsystem: Phenylalanine metabolism

1. UDP-Glucuronosyltransferase 1-10 Precursor, Microsomal, EC 2.4.1.17
   bilirubin-monoglucuronoside + UDP → bilirubin + UDP-glucuronate  (endoplasmic reticulum)
   Genes: V3C99_007540
Subsystem: Steroid metabolism

1. MAR02960, EC 2.5.1.18
   11-cis-retinal + H+ + NADPH + O2 → 4-OH-9-cis-retinal + H2O + NADP+  (cytosol)
2. MAR02993, EC 2.5.1.18
   9-cis-retinal + H+ + NADPH + O2 → 4-OH-retinal + H2O + NADP+  (cytosol)
Subsystem: Vitamin A metabolism

1. Formation of Methyl-Histidine, EC 2.1.1.-
   H+ + SAH + 3-Methylhistidine → histidine + SAM  (cytosol)
Subsystem: Histidine metabolism

1. Formation of Homocitrulline, EC 2.1.3.8
   carbamoyl-phosphate + lysine ⇌ H+ + Pi + Homocitrulline  (cytosol)
2. Hydrolysis of Acetyl-Lysine, EC 3.5.1.17
   acetate + lysine → H2O + Acetyl-L-Lysine  (cytosol)
Subsystem: Lysine metabolism

1. UDP-Glucuronosyltransferase 1-10 Precursor, Cytosol
   bilirubin-monoglucuronoside + UDP → bilirubin + UDP-glucuronate  (cytosol)
Subsystem: Heme degradation